Riboflavin biosynthesis in Parvularcula marina

Class: Cofactor biosynthesis. Proteins placed by automatic annotation (unreviewed entries).

Sub-pathway: 2-hydroxy-3-oxobutyl phosphate from D-ribulose 5-phosphate
Step 1 of 1: 3,4-dihydroxy-2-butanone-4-phosphate synthase (EC 4.1.99.12). Genes: ribB (DX908_10485, A0A371RJM7)
  D-ribulose 5-phosphate = (2S)-2-hydroxy-3-oxobutyl phosphate + formate + H(+) [RHEA:18457]

Sub-pathway: 5-amino-6-(D-ribitylamino)uracil from GTP
Step 2 of 4: diaminohydroxyphosphoribosylaminopyrimidine deaminase (EC 3.5.4.26); 5-amino-6-(5-phosphoribosylamino)uracil reductase (EC 1.1.1.193). Genes: ribD (DX908_10475, A0A371RLY9)
  2,5-diamino-6-hydroxy-4-(5-phosphoribosylamino)-pyrimidine + H2O + H(+) = 5-amino-6-(5-phospho-D-ribosylamino)uracil + NH4(+) [RHEA:21868]
  5-amino-6-(5-phospho-D-ribitylamino)uracil + NADP(+) = 5-amino-6-(5-phospho-D-ribosylamino)uracil + NADPH + H(+) [RHEA:17845]

Sub-pathway: riboflavin from 2-hydroxy-3-oxobutyl phosphate and 5-amino-6-(D-ribitylamino)uracil
Step 1 of 2: 6,7-dimethyl-8-ribityllumazine synthase (EC 2.5.1.78). Genes: ribH (DX908_10490, A0A371RJL4)
  (2S)-2-hydroxy-3-oxobutyl phosphate + 5-amino-6-(D-ribitylamino)uracil = 6,7-dimethyl-8-(1-D-ribityl)lumazine + phosphate + 2 H2O + H(+) [RHEA:26152]
